A KEGG organism pathway
Organism: Ascochyta rabiei (Eukaryotes > Fungi > Ascomycetes > Dothideomycetes)
Derived from the reference map by orthology, which does not show that the pathway is active here.

## Reactions
Norsolorinic acid => (1'S)-Averantin. (1'S)-Averantin + NADP+ <=> Norsolorinic acid + NADPH + H+ (R10309, EC 1.1.1.349). Catalysed by norsolorinic acid ketoreductase: EKO05_0010085.
(1'S,5'S)-5'-Hydroxyaverantin => 5'-Oxoaverantin. (1'S,5'S)-5'-Hydroxyaverantin + NAD+ <=> 5'-Oxoaverantin + NADH + H+ (R10310, EC 1.1.1.352). Catalysed by 5'-hydroxyaverantin dehydrogenase: EKO05_0011495.
(1'S,5'R)-5'-Hydroxyaverantin => 5'-Oxoaverantin. (1'S,5'R)-5'-Hydroxyaverantin + NAD+ <=> 5'-Oxoaverantin + NADH + H+ (R10311, EC 1.1.1.352). Catalysed by 5'-hydroxyaverantin dehydrogenase: EKO05_0011495.
1'-Hydroxyversicolorone => Versiconal hemiacetal acetate. 1'-Hydroxyversicolorone + NADPH + H+ + Oxygen <=> Versiconal hemiacetal acetate + NADP+ + H2O (R10477). Catalysed by hydroxyversicolorone monooxygenase: EKO05_0010778.
6-Demethylsterigmatocystin => Sterigmatocystin. S-Adenosyl-L-methionine + 6-Demethylsterigmatocystin <=> S-Adenosyl-L-homocysteine + Sterigmatocystin (R03112, EC 2.1.1.109). Catalysed by demethylsterigmatocystin 6-O-methyltransferase: EKO05_0004734.
Dihydrodemethylsterigmatocystin => Dihydrosterigmatocystin. S-Adenosyl-L-methionine + Dihydrodemethylsterigmatocystin <=> S-Adenosyl-L-homocysteine + Dihydrosterigmatocystin (R10403, EC 2.1.1.109). Catalysed by demethylsterigmatocystin 6-O-methyltransferase: EKO05_0004734.
Acetyl-CoA => Malonyl-CoA. ATP + Acetyl-CoA + HCO3- <=> ADP + Orthophosphate + Malonyl-CoA (R00742, EC 6.4.1.2). Catalysed by acetyl-CoA carboxylase / biotin carboxylase 1: EKO05_0001148.
Versicolorone => Versiconol acetate. Versicolorone + NADPH + H+ + Oxygen <=> Versiconol acetate + NADP+ + H2O (R10478). Catalysed by hydroxyversicolorone monooxygenase: EKO05_0010778.

Name of this pathway: Aflatoxin biosynthesis - Ascochyta rabiei
KEGG pathway arab00254
Class: Metabolism > Biosynthesis of other secondary metabolites
